Terpenoid biosynthesis in Viridothelium virens

Class: Secondary metabolite biosynthesis. Proteins placed by automatic annotation (unreviewed entries).

Member: 4-hydroxybenzoate polyprenyltransferase (EC 2.5.1.39). Genes: EV356DRAFT_484119 (A0A6A6HBF1)
  an all-trans-polyprenyl diphosphate + 4-hydroxybenzoate = a 4-hydroxy-3-(all-trans-polyprenyl)benzoate + diphosphate [RHEA:44504]
Other members. Genes: EV356DRAFT_422037 (A0A6A6HGR2), EV356DRAFT_572927 (A0A6A6HL80)
